Organism: Brassica rapa
Source: PlantRegMap (part 2 of 3)

Genes with the motif in their promoter, continued:
LOC103844063, LOC103844070, LOC103844080, LOC103844091, LOC103844092, LOC103844093, LOC103844103, LOC103844110, LOC103844113, LOC103844115, LOC103844116, LOC103844133, LOC103844138, LOC103844149, LOC103844152, LOC103844154, LOC103844161, LOC103844170, LOC103844178, LOC103844196, LOC103844198, LOC103844206, LOC103844221, LOC103844226, LOC103844233,
LOC103844234, LOC103844239, LOC103844240, LOC103844258, LOC103844259, LOC103844270, LOC103844283, LOC103844289, LOC103844290, LOC103844297, LOC103844320, LOC103844321, LOC103844323, LOC103844331, LOC103844332, LOC103844336, LOC103844344, LOC103844353, LOC103844367, LOC103844368, LOC103844370, LOC103844384, LOC103844391, LOC103844400, LOC103844401,
LOC103844411, LOC103844426, LOC103844459, LOC103844488, LOC103844489, LOC103844490, LOC103844513, LOC103844515, LOC103844516, LOC103844523, LOC103844537, LOC103844551, LOC103844554, LOC103844555, LOC103844556, LOC103844558, LOC103844568, LOC103844572, LOC103844582, LOC103844593, LOC103844595, LOC103844603, LOC103844604, LOC103844605, LOC103844610,
LOC103844620, LOC103844622, LOC103844636, LOC103844642, LOC103844669, LOC103844672, LOC103844673, LOC103844675, LOC103844699, LOC103844719, LOC103844721, LOC103844725, LOC103844726, LOC103844732, LOC103844733, LOC103844734, LOC103844736, LOC103844749, LOC103844756, LOC103844761, LOC103844776, LOC103844789, LOC103844801, LOC103844815, LOC103844817,
LOC103844819, LOC103844828, LOC103844836, LOC103844839, LOC103844845, LOC103844847, LOC103844851, LOC103844868, LOC103844957, LOC103844958, LOC103844962, LOC103844969, LOC103844986, LOC103844997, LOC103845000, LOC103845002, LOC103845003, LOC103845008, LOC103845047, LOC103845049, LOC103845071, LOC103845084, LOC103845093, LOC103845095, LOC103845099,
LOC103845100, LOC103845110, LOC103845117, LOC103845120, LOC103845130, LOC103845143, LOC103845166, LOC103845170, LOC103845174, LOC103845181, LOC103845185, LOC103845189, LOC103845218, LOC103845221, LOC103845235, LOC103845238, LOC103845241, LOC103845242, LOC103845247, LOC103845248, LOC103845249, LOC103845250, LOC103845252, LOC103845265, LOC103845270,
LOC103845271, LOC103845272, LOC103845275, LOC103845276, LOC103845307, LOC103845310, LOC103845312, LOC103845333, LOC103845335, LOC103845352, LOC103845380, LOC103845404, LOC103845414, LOC103845415, LOC103845416, LOC103845418, LOC103845425, LOC103845449, LOC103845461, LOC103845471, LOC103845474, LOC103845477, LOC103845480, LOC103845503, LOC103845511,
LOC103845516, LOC103845519, LOC103845524, LOC103845545, LOC103845546, LOC103845554, LOC103845567, LOC103845569, LOC103845602, LOC103845603, LOC103845608, LOC103845612, LOC103845613, LOC103845614, LOC103845615, LOC103845617, LOC103845618, LOC103845619, LOC103845623, LOC103845634, LOC103845652, LOC103845662, LOC103845672, LOC103845685, LOC103845700,
LOC103845706, LOC103845707, LOC103845710, LOC103845712, LOC103845722, LOC103845732, LOC103845751, LOC103845758, LOC103845766, LOC103845776, LOC103845777, LOC103845788, LOC103845791, LOC103845804, LOC103845805, LOC103845807, LOC103845808, LOC103845810, LOC103845815, LOC103845817, LOC103845818, LOC103845822, LOC103845825, LOC103845826, LOC103845836,
LOC103845841, LOC103845851, LOC103845852, LOC103845855, LOC103845857, LOC103845875, LOC103845888, LOC103845891, LOC103845892, LOC103845893, LOC103845896, LOC103845897, LOC103845916, LOC103845918, LOC103845930, LOC103845944, LOC103845950, LOC103845968, LOC103845971, LOC103845972, LOC103845980, LOC103846016, LOC103846022, LOC103846034, LOC103846035,
LOC103846056, LOC103846075, LOC103846076, LOC103846080, LOC103846085, LOC103846087, LOC103846098, LOC103846099, LOC103846105, LOC103846109, LOC103846116, LOC103846119, LOC103846138, LOC103846139, LOC103846141, LOC103846159, LOC103846164, LOC103846176, LOC103846177, LOC103846187, LOC103846192, LOC103846201, LOC103846208, LOC103846211, LOC103846215,
LOC103846225, LOC103846231, LOC103846232, LOC103846234, LOC103846256, LOC103846257, LOC103846258, LOC103846277, LOC103846283, LOC103846284, LOC103846285, LOC103846289, LOC103846293, LOC103846299, LOC103846300, LOC103846309, LOC103846342, LOC103846352, LOC103846367, LOC103846374, LOC103846377, LOC103846381, LOC103846383, LOC103846388, LOC103846389,
LOC103846395, LOC103846400, LOC103846403, LOC103846417, LOC103846420, LOC103846430, LOC103846443, LOC103846452, LOC103846468, LOC103846476, LOC103846479, LOC103846495, LOC103846514, LOC103846520, LOC103846523, LOC103846524, LOC103846549, LOC103846579, LOC103846584, LOC103846587, LOC103846607, LOC103846625, LOC103846641, LOC103846643, LOC103846648,
LOC103846663, LOC103846676, LOC103846694, LOC103846702, LOC103846704, LOC103846714, LOC103846716, LOC103846729, LOC103846730, LOC103846739, LOC103846740, LOC103846741, LOC103846747, LOC103846753, LOC103846754, LOC103846757, LOC103846760, LOC103846783, LOC103846785, LOC103846802, LOC103846816, LOC103846817, LOC103846822, LOC103846843, LOC103846844,
LOC103846859, LOC103846871, LOC103846873, LOC103846874, LOC103846875, LOC103846891, LOC103846892, LOC103846898, LOC103846902, LOC103846904, LOC103846906, LOC103846909, LOC103846943, LOC103846960, LOC103846968, LOC103846971, LOC103846974, LOC103846975, LOC103846977, LOC103846984, LOC103846991, LOC103847001, LOC103847011, LOC103847020, LOC103847040,
LOC103847043, LOC103847055, LOC103847065, LOC103847070, LOC103847073, LOC103847083, LOC103847085, LOC103847086, LOC103847087, LOC103847090, LOC103847113, LOC103847119, LOC103847121, LOC103847123, LOC103847129, LOC103847133, LOC103847139, LOC103847147, LOC103847151, LOC103847158, LOC103847166, LOC103847167, LOC103847168, LOC103847173, LOC103847174,
LOC103847175, LOC103847180, LOC103847182, LOC103847184, LOC103847190, LOC103847201, LOC103847205, LOC103847214, LOC103847215, LOC103847219, LOC103847225, LOC103847236, LOC103847244, LOC103847250, LOC103847252, LOC103847256, LOC103847258, LOC103847268, LOC103847270, LOC103847272, LOC103847273, LOC103847286, LOC103847290, LOC103847307, LOC103847317,
LOC103847318, LOC103847325, LOC103847330, LOC103847331, LOC103847349, LOC103847357, LOC103847360, LOC103847362, LOC103847368, LOC103847371, LOC103847382, LOC103847388, LOC103847402, LOC103847404, LOC103847413, LOC103847414, LOC103847417, LOC103847419, LOC103847420, LOC103847423, LOC103847430, LOC103847433, LOC103847442, LOC103847452, LOC103847462,
LOC103847465, LOC103847473, LOC103847475, LOC103847483, LOC103847487, LOC103847508, LOC103847515, LOC103847523, LOC103847524, LOC103847530, LOC103847541, LOC103847552, LOC103847555, LOC103847558, LOC103847564, LOC103847575, LOC103847576, LOC103847578, LOC103847580, LOC103847581, LOC103847583, LOC103847586, LOC103847588, LOC103847595, LOC103847598,
LOC103847627, LOC103847659, LOC103847662, LOC103847668, LOC103847669, LOC103847670, LOC103847671, LOC103847680, LOC103847690, LOC103847697, LOC103847716, LOC103847761, LOC103847769, LOC103847772, LOC103847789, LOC103847808, LOC103847817, LOC103847839, LOC103847841, LOC103847887, LOC103847906, LOC103847914, LOC103847916, LOC103847922, LOC103847942,
LOC103847956, LOC103847962, LOC103847967, LOC103847968, LOC103847971, LOC103847980, LOC103847987, LOC103847999, LOC103848014, LOC103848033, LOC103848039, LOC103848046, LOC103848047, LOC103848071, LOC103848074, LOC103848086, LOC103848094, LOC103848096, LOC103848113, LOC103848114, LOC103848121, LOC103848142, LOC103848166, LOC103848172, LOC103848180,
LOC103848187, LOC103848195, LOC103848204, LOC103848208, LOC103848234, LOC103848236, LOC103848245, LOC103848251, LOC103848258, LOC103848278, LOC103848285, LOC103848295, LOC103848328, LOC103848354, LOC103848356, LOC103848386, LOC103848400, LOC103848423, LOC103848425, LOC103848447, LOC103848448, LOC103848455, LOC103848458, LOC103848476, LOC103848477,
LOC103848486, LOC103848501, LOC103848504, LOC103848511, LOC103848523, LOC103848533, LOC103848535, LOC103848546, LOC103848547, LOC103848560, LOC103848579, LOC103848582, LOC103848585, LOC103848588, LOC103848590, LOC103848593, LOC103848598, LOC103848610, LOC103848615, LOC103848631, LOC103848634, LOC103848635, LOC103848638, LOC103848652, LOC103848665,
LOC103848673, LOC103848676, LOC103848680, LOC103848686, LOC103848692, LOC103848699, LOC103848701, LOC103848722, LOC103848727, LOC103848734, LOC103848745, LOC103848748, LOC103848765, LOC103848768, LOC103848773, LOC103848774, LOC103848775, LOC103848777, LOC103848811, LOC103848816, LOC103848819, LOC103848830, LOC103848837, LOC103848840, LOC103848842,
LOC103848861, LOC103848862, LOC103848867, LOC103848880, LOC103848884, LOC103848890, LOC103848893, LOC103848901, LOC103848914, LOC103848915, LOC103848933, LOC103848934, LOC103848947, LOC103848950, LOC103848965, LOC103848970, LOC103848993, LOC103849000, LOC103849040, LOC103849064, LOC103849071, LOC103849100, LOC103849125, LOC103849131, LOC103849134,
LOC103849143, LOC103849146, LOC103849148, LOC103849153, LOC103849172, LOC103849178, LOC103849196, LOC103849197, LOC103849206, LOC103849211, LOC103849227, LOC103849229, LOC103849243, LOC103849253, LOC103849254, LOC103849263, LOC103849265, LOC103849269, LOC103849290, LOC103849298, LOC103849310, LOC103849316, LOC103849342, LOC103849344, LOC103849359,
LOC103849383, LOC103849384, LOC103849387, LOC103849401, LOC103849410, LOC103849416, LOC103849421, LOC103849422, LOC103849447, LOC103849448, LOC103849467, LOC103849475, LOC103849481, LOC103849485, LOC103849498, LOC103849520, LOC103849546, LOC103849547, LOC103849548, LOC103849564, LOC103849567, LOC103849580, LOC103849596, LOC103849598, LOC103849612,
LOC103849634, LOC103849635, LOC103849639, LOC103849640, LOC103849665, LOC103849673, LOC103849690, LOC103849691, LOC103849700, LOC103849710, LOC103849728, LOC103849740, LOC103849753, LOC103849759, LOC103849767, LOC103849768, LOC103849773, LOC103849775, LOC103849778, LOC103849809, LOC103849811, LOC103849823, LOC103849824, LOC103849827, LOC103849828,
LOC103849829, LOC103849830, LOC103849855, LOC103849858, LOC103849859, LOC103849863, LOC103849864, LOC103849901, LOC103849936, LOC103849949, LOC103849952, LOC103849971, LOC103849980, LOC103849983, LOC103850000, LOC103850004, LOC103850015, LOC103850040, LOC103850045, LOC103850071, LOC103850073, LOC103850074, LOC103850076, LOC103850077, LOC103850078,
LOC103850079, LOC103850096, LOC103850098, LOC103850099, LOC103850105, LOC103850130, LOC103850153, LOC103850158, LOC103850178, LOC103850180, LOC103850185, LOC103850194, LOC103850221, LOC103850226, LOC103850233, LOC103850236, LOC103850256, LOC103850257, LOC103850272, LOC103850285, LOC103850292, LOC103850296, LOC103850299, LOC103850308, LOC103850318,
LOC103850348, LOC103850354, LOC103850356, LOC103850359, LOC103850361, LOC103850368, LOC103850369, LOC103850376, LOC103850377, LOC103850396, LOC103850402, LOC103850415, LOC103850429, LOC103850436, LOC103850439, LOC103850454, LOC103850466, LOC103850471, LOC103850472, LOC103850482, LOC103850498, LOC103850513, LOC103850517, LOC103850519, LOC103850528,
LOC103850533, LOC103850545, LOC103850549, LOC103850560, LOC103850572, LOC103850575, LOC103850578, LOC103850584, LOC103850585, LOC103850586, LOC103850602, LOC103850608, LOC103850618, LOC103850620, LOC103850626, LOC103850628, LOC103850644, LOC103850648, LOC103850651, LOC103850653, LOC103850676, LOC103850679, LOC103850680, LOC103850681, LOC103850698,
LOC103850699, LOC103850700, LOC103850708, LOC103850710, LOC103850721, LOC103850727, LOC103850729, LOC103850733, LOC103850749, LOC103850769, LOC103850774, LOC103850779, LOC103850780, LOC103850782, LOC103850793, LOC103850796, LOC103850800, LOC103850804, LOC103850821, LOC103850827, LOC103850850, LOC103850857, LOC103850862, LOC103850872, LOC103850875,
LOC103850881, LOC103850889, LOC103850901, LOC103850909, LOC103850911, LOC103850913, LOC103850920, LOC103850925, LOC103850929, LOC103850931, LOC103850935, LOC103850953, LOC103850956, LOC103850961, LOC103850962, LOC103850966, LOC103850974, LOC103850981, LOC103850983, LOC103850985, LOC103850995, LOC103851006, LOC103851015, LOC103851018, LOC103851028,
LOC103851032, LOC103851038, LOC103851047, LOC103851058, LOC103851059, LOC103851065, LOC103851066, LOC103851069, LOC103851070, LOC103851081, LOC103851096, LOC103851106, LOC103851114, LOC103851121, LOC103851179, LOC103851183, LOC103851184, LOC103851194, LOC103851196, LOC103851208, LOC103851210, LOC103851214, LOC103851226, LOC103851228, LOC103851234,
LOC103851256, LOC103851257, LOC103851258, LOC103851268, LOC103851269, LOC103851287, LOC103851291, LOC103851296, LOC103851300, LOC103851301, LOC103851311, LOC103851314, LOC103851318, LOC103851319, LOC103851323, LOC103851332, LOC103851347, LOC103851385, LOC103851388, LOC103851398, LOC103851414, LOC103851427, LOC103851431, LOC103851432, LOC103851434,
LOC103851455, LOC103851457, LOC103851459, LOC103851464, LOC103851473, LOC103851478, LOC103851481, LOC103851494, LOC103851497, LOC103851502, LOC103851524, LOC103851526, LOC103851527, LOC103851531, LOC103851547, LOC103851552, LOC103851554, LOC103851555, LOC103851562, LOC103851570, LOC103851573, LOC103851578, LOC103851606, LOC103851612, LOC103851633,
LOC103851636, LOC103851642, LOC103851649, LOC103851651, LOC103851657, LOC103851672, LOC103851673, LOC103851687, LOC103851714, LOC103851720, LOC103851721, LOC103851724, LOC103851725, LOC103851737, LOC103851741, LOC103851752, LOC103851754, LOC103851764, LOC103851768, LOC103851778, LOC103851782, LOC103851783, LOC103851795, LOC103851798, LOC103851799,
LOC103851800, LOC103851811, LOC103851819, LOC103851826, LOC103851867, LOC103851874, LOC103851882, LOC103851884, LOC103851903, LOC103851911, LOC103851914, LOC103851924, LOC103851933, LOC103851934, LOC103851941, LOC103851953, LOC103851955, LOC103851974, LOC103851991, LOC103852005, LOC103852010, LOC103852014, LOC103852021, LOC103852034, LOC103852042,
LOC103852049, LOC103852050, LOC103852053, LOC103852060, LOC103852069, LOC103852111, LOC103852146, LOC103852164, LOC103852165, LOC103852171, LOC103852176, LOC103852180, LOC103852210, LOC103852218, LOC103852223, LOC103852235, LOC103852252, LOC103852268, LOC103852272, LOC103852274, LOC103852278, LOC103852281, LOC103852327, LOC103852343, LOC103852348,
LOC103852375, LOC103852377, LOC103852396, LOC103852400, LOC103852423, LOC103852424, LOC103852439, LOC103852457, LOC103852481, LOC103852491, LOC103852492, LOC103852532, LOC103852542, LOC103852551, LOC103852577, LOC103852584, LOC103852593, LOC103852608, LOC103852625, LOC103852628, LOC103852638, LOC103852660, LOC103852669, LOC103852670, LOC103852672,
LOC103852684, LOC103852694, LOC103852706, LOC103852711, LOC103852714, LOC103852725, LOC103852735, LOC103852783, LOC103852786, LOC103852802, LOC103852805, LOC103852811, LOC103852832, LOC103852845, LOC103852847, LOC103852849, LOC103852855, LOC103852869, LOC103852880, LOC103852899, LOC103852900, LOC103852903, LOC103852909, LOC103852919, LOC103852944,
LOC103852945, LOC103852968, LOC103852969, LOC103853000, LOC103853012, LOC103853027, LOC103853029, LOC103853031, LOC103853045, LOC103853068, LOC103853069, LOC103853075, LOC103853082, LOC103853083, LOC103853086, LOC103853089, LOC103853097, LOC103853121, LOC103853129, LOC103853134, LOC103853137, LOC103853163, LOC103853164, LOC103853166, LOC103853172,
LOC103853200, LOC103853215, LOC103853218, LOC103853222, LOC103853226, LOC103853227, LOC103853229, LOC103853231, LOC103853232, LOC103853240, LOC103853248, LOC103853257, LOC103853266, LOC103853272, LOC103853276, LOC103853300, LOC103853303, LOC103853329, LOC103853334, LOC103853336, LOC103853337, LOC103853344, LOC103853345, LOC103853351, LOC103853367,
LOC103853377, LOC103853382, LOC103853391, LOC103853393, LOC103853406, LOC103853422, LOC103853457, LOC103853462, LOC103853464, LOC103853469, LOC103853481, LOC103853487, LOC103853496, LOC103853504, LOC103853510, LOC103853539, LOC103853546, LOC103853551, LOC103853554, LOC103853559, LOC103853567, LOC103853568, LOC103853578, LOC103853579, LOC103853581,
LOC103853586, LOC103853592, LOC103853602, LOC103853639, LOC103853641, LOC103853645, LOC103853654, LOC103853667, LOC103853669, LOC103853691, LOC103853694, LOC103853709, LOC103853730, LOC103853731, LOC103853736, LOC103853737, LOC103853754, LOC103853757, LOC103853782, LOC103853789, LOC103853790, LOC103853817, LOC103853829, LOC103853830, LOC103853831,
LOC103853856, LOC103853857, LOC103853859, LOC103853861, LOC103853864, LOC103853865, LOC103853871, LOC103853903, LOC103853905, LOC103853931, LOC103853935, LOC103853938, LOC103853946, LOC103853956, LOC103853970, LOC103853997, LOC103854005, LOC103854042, LOC103854060, LOC103854065, LOC103854078, LOC103854085, LOC103854111, LOC103854114, LOC103854133,
LOC103854134, LOC103854137, LOC103854144, LOC103854160, LOC103854186, LOC103854203, LOC103854210, LOC103854213, LOC103854243, LOC103854245, LOC103854246, LOC103854264, LOC103854266, LOC103854283, LOC103854303, LOC103854315, LOC103854317, LOC103854318, LOC103854323, LOC103854324, LOC103854334, LOC103854338, LOC103854344, LOC103854347, LOC103854349,
LOC103854362, LOC103854382, LOC103854396, LOC103854407, LOC103854417, LOC103854422, LOC103854423, LOC103854427, LOC103854435, LOC103854442, LOC103854449, LOC103854450, LOC103854460, LOC103854463, LOC103854469, LOC103854470, LOC103854481, LOC103854496, LOC103854501, LOC103854511, LOC103854512, LOC103854514, LOC103854524, LOC103854544, LOC103854545,
LOC103854547, LOC103854554, LOC103854566, LOC103854570, LOC103854575, LOC103854576, LOC103854579, LOC103854583, LOC103854585, LOC103854588, LOC103854616, LOC103854618, LOC103854624, LOC103854628, LOC103854633, LOC103854634, LOC103854645, LOC103854648, LOC103854654, LOC103854661, LOC103854684, LOC103854689, LOC103854694, LOC103854703, LOC103854705,
LOC103854713, LOC103854739, LOC103854756, LOC103854765, LOC103854768, LOC103854779, LOC103854795, LOC103854808, LOC103854820, LOC103854821, LOC103854833, LOC103854850, LOC103854862, LOC103854863, LOC103854884, LOC103854896, LOC103854912, LOC103854914, LOC103854932, LOC103854937, LOC103854940, LOC103854942, LOC103854951, LOC103854967, LOC103854978,
LOC103854982, LOC103854992, LOC103855011, LOC103855036, LOC103855039, LOC103855058, LOC103855068, LOC103855079, LOC103855085, LOC103855090, LOC103855099, LOC103855111, LOC103855112, LOC103855115, LOC103855120, LOC103855131, LOC103855135, LOC103855136, LOC103855139, LOC103855151, LOC103855154, LOC103855167, LOC103855172, LOC103855180, LOC103855195,
LOC103855198, LOC103855214, LOC103855215, LOC103855217, LOC103855225, LOC103855247, LOC103855250, LOC103855251, LOC103855255, LOC103855268, LOC103855275, LOC103855280, LOC103855285, LOC103855290, LOC103855296, LOC103855297, LOC103855308, LOC103855322, LOC103855327, LOC103855349, LOC103855353, LOC103855358, LOC103855373, LOC103855375, LOC103855380,
LOC103855390, LOC103855393, LOC103855399, LOC103855403, LOC103855404, LOC103855405, LOC103855407, LOC103855408, LOC103855416, LOC103855428, LOC103855439, LOC103855445, LOC103855447, LOC103855455, LOC103855456, LOC103855458, LOC103855462, LOC103855478, LOC103855498, LOC103855500, LOC103855502, LOC103855517, LOC103855518, LOC103855522, LOC103855542,
LOC103855544, LOC103855574, LOC103855586, LOC103855589, LOC103855607, LOC103855617, LOC103855618, LOC103855619, LOC103855622, LOC103855624, LOC103855636, LOC103855637, LOC103855651, LOC103855656, LOC103855657, LOC103855663, LOC103855666, LOC103855685, LOC103855686, LOC103855701, LOC103855713, LOC103855714, LOC103855715, LOC103855721, LOC103855730,
LOC103855742, LOC103855752, LOC103855753, LOC103855755, LOC103855756, LOC103855760, LOC103855762, LOC103855793, LOC103855799, LOC103855801, LOC103855817, LOC103855818, LOC103855822, LOC103855845, LOC103855847, LOC103855853, LOC103855860, LOC103855867, LOC103855877, LOC103855880, LOC103855882, LOC103855899, LOC103855909, LOC103855911, LOC103855922,
LOC103855929, LOC103855936, LOC103855940, LOC103855942, LOC103855944, LOC103855964, LOC103855969, LOC103855974, LOC103855984, LOC103855991, LOC103856005, LOC103856008, LOC103856033, LOC103856048, LOC103856053, LOC103856063, LOC103856080, LOC103856085, LOC103856098, LOC103856099, LOC103856103, LOC103856111, LOC103856121, LOC103856126, LOC103856142,
LOC103856148, LOC103856164, LOC103856168, LOC103856187, LOC103856199, LOC103856218, LOC103856229, LOC103856245, LOC103856249, LOC103856258, LOC103856264, LOC103856268, LOC103856269, LOC103856291, LOC103856301, LOC103856302, LOC103856303, LOC103856304, LOC103856312, LOC103856316, LOC103856320, LOC103856328, LOC103856334, LOC103856343, LOC103856346,
LOC103856361, LOC103856362, LOC103856369, LOC103856370, LOC103856375, LOC103856377, LOC103856378, LOC103856395, LOC103856405, LOC103856413, LOC103856429, LOC103856430, LOC103856431, LOC103856434, LOC103856461, LOC103856493, LOC103856495, LOC103856511, LOC103856528, LOC103856532, LOC103856534, LOC103856539, LOC103856545, LOC103856554, LOC103856556,
LOC103856557, LOC103856575, LOC103856576, LOC103856608, LOC103856609, LOC103856623, LOC103856649, LOC103856663, LOC103856673, LOC103856689, LOC103856691, LOC103856694, LOC103856712, LOC103856715, LOC103856717, LOC103856720, LOC103856750, LOC103856801, LOC103856814, LOC103856830, LOC103856834, LOC103856835, LOC103856857, LOC103856858, LOC103856869,
LOC103856880, LOC103856889, LOC103856901, LOC103856911, LOC103856937, LOC103856952, LOC103856961, LOC103856969, LOC103856985, LOC103857002, LOC103857004, LOC103857005, LOC103857007, LOC103857021, LOC103857040, LOC103857069, LOC103857070, LOC103857077, LOC103857079, LOC103857084, LOC103857116, LOC103857121, LOC103857128, LOC103857134, LOC103857146,
LOC103857165, LOC103857179, LOC103857182, LOC103857185, LOC103857196, LOC103857198, LOC103857200, LOC103857201, LOC103857221, LOC103857222, LOC103857241, LOC103857242, LOC103857243, LOC103857244, LOC103857265, LOC103857279, LOC103857280, LOC103857301, LOC103857317, LOC103857323, LOC103857342, LOC103857349, LOC103857361, LOC103857372, LOC103857373,
LOC103857387, LOC103857389, LOC103857393, LOC103857395, LOC103857399, LOC103857402, LOC103857406, LOC103857415, LOC103857454, LOC103857465, LOC103857472, LOC103857483, LOC103857484, LOC103857489, LOC103857537, LOC103857555, LOC103857556, LOC103857578, LOC103857579, LOC103857585, LOC103857597, LOC103857605, LOC103857606, LOC103857607, LOC103857611,
LOC103857624, LOC103857632, LOC103857633, LOC103857646, LOC103857671, LOC103857686, LOC103857695, LOC103857702, LOC103857739, LOC103857745, LOC103857751, LOC103857754, LOC103857756, LOC103857775, LOC103857802, LOC103857824, LOC103857834, LOC103857845, LOC103857855, LOC103857864, LOC103857884, LOC103857886, LOC103857891, LOC103857896, LOC103857915,
LOC103857928, LOC103857933, LOC103857969, LOC103857998, LOC103858014, LOC103858052, LOC103858075, LOC103858084, LOC103858093, LOC103858107, LOC103858108, LOC103858112, LOC103858113, LOC103858114, LOC103858120, LOC103858123, LOC103858127, LOC103858164, LOC103858198, LOC103858203, LOC103858224, LOC103858235, LOC103858240, LOC103858241, LOC103858244,
LOC103858246, LOC103858256, LOC103858258, LOC103858269, LOC103858290, LOC103858297, LOC103858306, LOC103858307, LOC103858310, LOC103858341, LOC103858359, LOC103858361, LOC103858369, LOC103858385, LOC103858392, LOC103858420, LOC103858427, LOC103858432, LOC103858444, LOC103858446, LOC103858470, LOC103858474, LOC103858479, LOC103858508, LOC103858512,
LOC103858515, LOC103858522, LOC103858545, LOC103858550, LOC103858562, LOC103858565, LOC103858577, LOC103858580, LOC103858583, LOC103858591, LOC103858613, LOC103858621, LOC103858650, LOC103858653, LOC103858675, LOC103858682, LOC103858687, LOC103858689, LOC103858691, LOC103858700, LOC103858708, LOC103858732, LOC103858739, LOC103858753, LOC103858779,
LOC103858791, LOC103858803, LOC103858823, LOC103858832, LOC103858836, LOC103858840, LOC103858848, LOC103858863, LOC103858885, LOC103858889, LOC103858892, LOC103858900, LOC103858915, LOC103858926, LOC103858936, LOC103858979, LOC103858984, LOC103858995, LOC103858996, LOC103859022, LOC103859024, LOC103859040, LOC103859044, LOC103859047, LOC103859055,
LOC103859060, LOC103859062, LOC103859082, LOC103859083, LOC103859084, LOC103859085, LOC103859086, LOC103859096, LOC103859101, LOC103859102, LOC103859106, LOC103859109, LOC103859111, LOC103859114, LOC103859118, LOC103859121, LOC103859125, LOC103859128, LOC103859132, LOC103859135, LOC103859143, LOC103859148, LOC103859155, LOC103859161, LOC103859166,
LOC103859167, LOC103859174, LOC103859205, LOC103859212, LOC103859213, LOC103859233, LOC103859235, LOC103859236, LOC103859238, LOC103859239, LOC103859254, LOC103859256, LOC103859260, LOC103859262, LOC103859263, LOC103859264, LOC103859270, LOC103859287, LOC103859288, LOC103859290, LOC103859293, LOC103859294, LOC103859301, LOC103859302, LOC103859307,
LOC103859308, LOC103859318, LOC103859319, LOC103859322, LOC103859327, LOC103859328, LOC103859331, LOC103859343, LOC103859358, LOC103859388, LOC103859391, LOC103859401, LOC103859402, LOC103859404, LOC103859410, LOC103859411, LOC103859413, LOC103859414, LOC103859417, LOC103859418, LOC103859453, LOC103859466, LOC103859499, LOC103859509, LOC103859518,
LOC103859570, LOC103859609, LOC103859616, LOC103859627, LOC103859633, LOC103859651, LOC103859653, LOC103859682, LOC103859683, LOC103859688, LOC103859689, LOC103859702, LOC103859704, LOC103859721, LOC103859725, LOC103859748, LOC103859752, LOC103859759, LOC103859761, LOC103859765, LOC103859770, LOC103859787, LOC103859796, LOC103859808, LOC103859818,
LOC103859825, LOC103859830, LOC103859832, LOC103859834, LOC103859844, LOC103859846, LOC103859864, LOC103859866, LOC103859886, LOC103859887, LOC103859895, LOC103859949, LOC103859954, LOC103859958, LOC103859981, LOC103859990, LOC103860007, LOC103860025, LOC103860026, LOC103860037, LOC103860041, LOC103860065, LOC103860079, LOC103860081, LOC103860084,
LOC103860097, LOC103860098, LOC103860114, LOC103860138, LOC103860141, LOC103860142, LOC103860151, LOC103860157, LOC103860158, LOC103860170, LOC103860172, LOC103860174, LOC103860182, LOC103860192, LOC103860195, LOC103860202, LOC103860222, LOC103860224, LOC103860243, LOC103860268, LOC103860274, LOC103860286, LOC103860306, LOC103860312, LOC103860317

Regulon: LOC103848865 targets
